# Degradation of flavonoids - Bifidobacterium lemurum
KEGG pathway blem00946
Organism: Bifidobacterium lemurum (Prokaryotes > Bacteria > Actinomycetota > Bifidobacterium)
Projected from a reference pathway through KEGG orthologs, so not all of it need apply to this organism.
Class: Metabolism > Biosynthesis of other secondary metabolites

[Reactions]
* Daidzin => Daidzein. Daidzin + H2O <=> Daidzein + beta-D-Glucose (R13051, EC 3.2.1.21). Catalysed by beta-glucosidase: BL8807_10165, BL8807_10170, BL8807_11115, BL8807_11175, BL8807_11255, BL8807_00855, BL8807_00910, BL8807_00960, BL8807_02400, BL8807_02595, BL8807_03160, BL8807_03215, BL8807_03840, BL8807_03850, BL8807_03885, BL8807_03910, BL8807_03915, BL8807_03935, BL8807_04130, BL8807_04160, BL8807_04185, BL8807_04200, BL8807_04290, BL8807_04590, BL8807_04930; beta-glucosidase: BL8807_01875, BL8807_03180, BL8807_04690.
* Genistin => Genistein. Genistin + H2O <=> Genistein + beta-D-Glucose (R13052, EC 3.2.1.21). Catalysed by beta-glucosidase: BL8807_10165, BL8807_10170, BL8807_11115, BL8807_11175, BL8807_11255, BL8807_00855, BL8807_00910, BL8807_00960, BL8807_02400, BL8807_02595, BL8807_03160, BL8807_03215, BL8807_03840, BL8807_03850, BL8807_03885, BL8807_03910, BL8807_03915, BL8807_03935, BL8807_04130, BL8807_04160, BL8807_04185, BL8807_04200, BL8807_04290, BL8807_04590, BL8807_04930; beta-glucosidase: BL8807_01875, BL8807_03180, BL8807_04690.
* Rutin => Isoquercitrin. Rutin + H2O <=> Isoquercitrin + beta-L-Rhamnose (R13063, EC 3.2.1.40). Catalysed by alpha-L-rhamnosidase: BL8807_00875.
* Isoquercitrin => Quercetin. Isoquercitrin + H2O <=> Quercetin + beta-D-Glucose (R13065, EC 3.2.1.21). Catalysed by beta-glucosidase: BL8807_10165, BL8807_10170, BL8807_11115, BL8807_11175, BL8807_11255, BL8807_00855, BL8807_00910, BL8807_00960, BL8807_02400, BL8807_02595, BL8807_03160, BL8807_03215, BL8807_03840, BL8807_03850, BL8807_03885, BL8807_03910, BL8807_03915, BL8807_03935, BL8807_04130, BL8807_04160, BL8807_04185, BL8807_04200, BL8807_04290, BL8807_04590, BL8807_04930; beta-glucosidase: BL8807_01875, BL8807_03180, BL8807_04690.
* Naringin => Naringenin 7-O-beta-D-glucoside. Naringin + H2O <=> Naringenin 7-O-beta-D-glucoside + beta-L-Rhamnose (R13064, EC 3.2.1.40). Catalysed by alpha-L-rhamnosidase: BL8807_00875.
* Naringenin 7-O-beta-D-glucoside => Naringenin. Naringenin 7-O-beta-D-glucoside + H2O <=> Naringenin + beta-D-Glucose (R13081, EC 3.2.1.21). Catalysed by beta-glucosidase: BL8807_10165, BL8807_10170, BL8807_11115, BL8807_11175, BL8807_11255, BL8807_00855, BL8807_00910, BL8807_00960, BL8807_02400, BL8807_02595, BL8807_03160, BL8807_03215, BL8807_03840, BL8807_03850, BL8807_03885, BL8807_03910, BL8807_03915, BL8807_03935, BL8807_04130, BL8807_04160, BL8807_04185, BL8807_04200, BL8807_04290, BL8807_04590, BL8807_04930; beta-glucosidase: BL8807_01875, BL8807_03180, BL8807_04690.
